A KEGG organism pathway
Organism: Plasmodium vinckei vinckei (Eukaryotes > Protists > Alveolates > Apicomplexans)
Genes are placed on KEGG's reference pathway by orthology. The organism may not use every step.

[Interactions and regulation (reference wiring, genes placed by orthology)]
PVVCY_0201100 [iscS] activates PVVCY_0600540 [TST].
PVVCY_0600540 [TST] activates PVVCY_1104230 [MOCS3].
PVVCY_0101230 [CTU1] activates PVVCY_1300660 [CTU2].
PVVCY_0201100 [iscS] activates PVVCY_1104230 [MOCS3].
PVVCY_0903670 [URM1] activates PVVCY_1104230 [MOCS3].

[Genes]
PVVCY_0201100: cysteine desulfurase, putative [K04487; EC 2.8.1.7]
PVVCY_0600540: rhodanese like protein, putative [K01011; EC 2.8.1.1, 2.8.1.2]
PVVCY_0903670: ubiquitin-related modifier 1, putative [K12161]
PVVCY_1104230: ubiquitin-activating enzyme, putative [K11996; EC 2.7.7.80, 2.8.1.11]
PVVCY_0101230: cytoplasmic tRNA 2-thiolation protein 1, putative [K14168; EC 2.7.7.-]
PVVCY_1300660: cytoplasmic tRNA 2-thiolation protein 2, putative [K14169]

The pathway described above: Sulfur relay system - Plasmodium vinckei vinckei
KEGG pathway pvv04122
Class: Genetic Information Processing > Folding, sorting and degradation
